# Vesicle trafficking > multi-pathway trafficking regulation > vesicle tethering > RAB-GTPase membrane association > RAB-GTPase GDP-dissociation inhibitor (RAB-GDI)

Organism: Physcomitrium patens
Source: MapMan bin assignment (MapMan store resource 542)

Genes assigned to this bin (4):
pp3c22_17080v3.1, pp3c19_16850v3.1, pp3c21_17130v3.1, pp3c21_16320v3.1

Identifier: 22.5.2.4.2
Parent bin: Vesicle trafficking > multi-pathway trafficking regulation > vesicle tethering > RAB-GTPase membrane association
